Organism: Saccharum spontaneum
Source: MapMan bin assignment (PLAZA 5.0)

1,4-beta-glucan synthase (19):
Sspon.01G0028630-3P, Sspon.01G0028630-1A, Sspon.03G0005650-3C, Sspon.07G0004510-3C, Sspon.07G0004510-4D, Sspon.01G0028630-3C, Sspon.03G0005650-1A, Sspon.06G0008310-2C, Sspon.01G0028630-4P, Sspon.01G0028630-2B, Sspon.06G0008310-1A, Sspon.06G0008320-1A, Sspon.02G0014350-3C, Sspon.01G0028630-4D, Sspon.02G0014350-1A, Sspon.07G0004510-1A, Sspon.06G0008310-3D, Sspon.01G0028630-2P, Sspon.01G0028630-1P

1,6-alpha-xylosyltransferase (15):
Sspon.01G0037670-1B, Sspon.01G0037670-1T, Sspon.01G0037670-2C, Sspon.01G0037670-3D, Sspon.01G0058720-1D, Sspon.03G0021230-1P, Sspon.03G0021230-2B, Sspon.03G0021230-3D, Sspon.04G0011100-1A, Sspon.04G0011100-2B, Sspon.04G0011100-3C, Sspon.04G0011100-4D, Sspon.05G0019540-2P, Sspon.07G0018400-1T, Sspon.07G0018400-2C

1,2-beta-galactosyltransferase (3):
Sspon.01G0002570-1A, Sspon.01G0002570-2C, Sspon.01G0002570-3D

1,2-alpha-fucosyltransferase (40):
Sspon.08G0011790-2B, Sspon.01G0051650-2D, Sspon.05G0010370-3C, Sspon.04G0026860-1B, Sspon.08G0011800-4D, Sspon.08G0022280-2C, Sspon.08G0011810-3D, Sspon.05G0010370-2B, Sspon.04G0026860-2C, Sspon.08G0011690-3C, Sspon.08G0011840-1A, Sspon.08G0011800-1A, Sspon.08G0011810-1A, Sspon.08G0011820-2C, Sspon.08G0011790-3C, Sspon.08G0011790-1P, Sspon.08G0011800-2B, Sspon.05G0010370-1A, Sspon.04G0026850-2C, Sspon.02G0052350-1C, Sspon.08G0011780-2B, Sspon.08G0011780-1A, Sspon.08G0011810-2B, Sspon.08G0011690-1A, Sspon.02G0052350-2D,
Sspon.01G0051650-1C, Sspon.08G0011820-1A, Sspon.04G0026850-3D, Sspon.04G0022310-1B, Sspon.08G0011800-3C, Sspon.08G0011790-1A, Sspon.08G0022280-1B, Sspon.02G0013200-1A, Sspon.02G0013200-2C, Sspon.05G0010370-1T, Sspon.04G0026850-1B, Sspon.02G0013200-3D, Sspon.08G0011690-4D, Sspon.08G0011840-2C, Sspon.08G0011690-2B

Galactosyltransferase (1):
Sspon.05G0023770-2C

MapMan bin: Cell wall organisation > hemicellulose > xyloglucan > biosynthesis
Identifier: 21.2.1.1
Parent bin: Cell wall organisation > hemicellulose > xyloglucan
Child terms with annotated genes: Cell wall organisation > hemicellulose > xyloglucan > biosynthesis > 1,4-beta-glucan synthase (CSLC) (19); Cell wall organisation > hemicellulose > xyloglucan > biosynthesis > 1,6-alpha-xylosyltransferase (XXT) (15); Cell wall organisation > hemicellulose > xyloglucan > biosynthesis > 1,2-beta-galactosyltransferase (MUR3) (3); Cell wall organisation > hemicellulose > xyloglucan > biosynthesis > 1,2-alpha-fucosyltransferase (FUT) (40); Cell wall organisation > hemicellulose > xyloglucan > biosynthesis > galactosyltransferase (XLT2) (1)
